EMBL GEMs Pseudooceanicola nanhaiensis DSM 18065: Aromatic Acid Breakdown
Organism: Pseudooceanicola nanhaiensis DSM 18065
3 reactions and 4 genes.
The model file names no subsystems; reactions are grouped by the subsystem or pathway that their identifiers have in BiGG, VMH, KEGG or MetaCyc, so a group may be only a fragment of its pathway.

- H+ [periplasm] + 3 Hydroxyphenylacetic acid [periplasm] => H+ [cytosol] + 3 Hydroxyphenylacetic acid [cytosol]. HPA permease, encoded by Q344_RS0119530.
- H+ + Nicotinamide adenine dinucleotide - reduced + O2 + 3 Hydroxyphenylacetic acid => H2O + Nicotinamide adenine dinucleotide + 3-4-Dihydroxyphenylacetate in the cytosol. HPA monooxygenase (EC 1.14.14.9), encoded by thiM and thiD.
- Phenylacetic acid [extracellular space] <=> Phenylacetic acid [periplasm]. Phenylacetic acid transport via outer membrane porin, encoded by WP_084178457.1.